# Purine metabolism - Fusobacterium necrophorum subsp. funduliforme
KEGG pathway fnf00230
Organism: Fusobacterium necrophorum subsp. funduliforme (Prokaryotes > Bacteria > Fusobacteriota > Fusobacterium)
Projected from a reference pathway through KEGG orthologs, so not all of it need apply to this organism.
Class: Metabolism > Nucleotide metabolism

De novo purine biosynthesis, PRPP + glutamine => IMP (module M00048, partly present):
(1) 5-Phospho-alpha-D-ribose 1-diphosphate + L-Glutamine => 5-Phosphoribosylamine. 5-Phosphoribosylamine + Diphosphate + L-Glutamate <=> L-Glutamine + 5-Phospho-alpha-D-ribose 1-diphosphate + H2O (R01072, EC 2.4.2.14). Catalysed by amidophosphoribosyltransferase: BSQ88_05120.
(2) 5-Phosphoribosylamine => 5'-Phosphoribosylglycinamide. ATP + 5-Phosphoribosylamine + Glycine <=> ADP + Orthophosphate + 5'-Phosphoribosylglycinamide (R04144, EC 6.3.4.13). Catalysed by phosphoribosylamine---glycine ligase: purD (BSQ88_05100).
(3) 5'-Phosphoribosylglycinamide => 5'-Phosphoribosyl-N-formylglycinamide. 10-Formyltetrahydrofolate + 5'-Phosphoribosylglycinamide <=> Tetrahydrofolate + 5'-Phosphoribosyl-N-formylglycinamide (R04325, EC 2.1.2.2). Catalysed by phosphoribosylglycinamide formyltransferase 1: BSQ88_05110.
(4) 5'-Phosphoribosyl-N-formylglycinamide => 2-(Formamido)-N1-(5'-phosphoribosyl)acetamidine. ATP + 5'-Phosphoribosyl-N-formylglycinamide + L-Glutamine + H2O <=> ADP + Orthophosphate + 2-(Formamido)-N1-(5'-phosphoribosyl)acetamidine + L-Glutamate (R04463, EC 6.3.5.3). Catalysed by phosphoribosylformylglycinamidine synthase: BSQ88_05135.
(5) 2-(Formamido)-N1-(5'-phosphoribosyl)acetamidine => Aminoimidazole ribotide. ATP + 2-(Formamido)-N1-(5'-phosphoribosyl)acetamidine <=> ADP + Orthophosphate + Aminoimidazole ribotide (R04208, EC 6.3.3.1). Catalysed by phosphoribosylformylglycinamidine cyclo-ligase: BSQ88_05115.
(6) Aminoimidazole ribotide => 5-Carboxyamino-1-(5-phospho-D-ribosyl)imidazole. Reaction R07404. No gene is listed for this step.
(7) 5-Carboxyamino-1-(5-phospho-D-ribosyl)imidazole <=> 1-(5-Phospho-D-ribosyl)-5-amino-4-imidazolecarboxylate (R07405, EC 5.4.99.18). Catalysed by 5-(carboxyamino)imidazole ribonucleotide mutase: purE (BSQ88_05130).
(8) 1-(5-Phospho-D-ribosyl)-5-amino-4-imidazolecarboxylate <=> 1-(5'-Phosphoribosyl)-5-amino-4-(N-succinocarboxamide)-imidazole. ATP + 1-(5-Phospho-D-ribosyl)-5-amino-4-imidazolecarboxylate + L-Aspartate <=> ADP + Orthophosphate + 1-(5'-Phosphoribosyl)-5-amino-4-(N-succinocarboxamide)-imidazole (R04591, EC 6.3.2.6). Catalysed by phosphoribosylaminoimidazole-succinocarboxamide synthase: BSQ88_05125.
(9) 1-(5'-Phosphoribosyl)-5-amino-4-(N-succinocarboxamide)-imidazole <=> 1-(5'-Phosphoribosyl)-5-amino-4-imidazolecarboxamide. 1-(5'-Phosphoribosyl)-5-amino-4-(N-succinocarboxamide)-imidazole <=> Fumarate + 1-(5'-Phosphoribosyl)-5-amino-4-imidazolecarboxamide (R04559, EC 4.3.2.2). Catalysed by adenylosuccinate lyase: BSQ88_00900, BSQ88_05360.
(10) 1-(5'-Phosphoribosyl)-5-amino-4-imidazolecarboxamide => 1-(5'-Phosphoribosyl)-5-formamido-4-imidazolecarboxamide. 10-Formyltetrahydrofolate + 1-(5'-Phosphoribosyl)-5-amino-4-imidazolecarboxamide <=> Tetrahydrofolate + 1-(5'-Phosphoribosyl)-5-formamido-4-imidazolecarboxamide (R04560, EC 2.1.2.3). Catalysed by phosphoribosylaminoimidazolecarboxamide formyltransferase / IMP cyclohydrolase: purH (BSQ88_05105).
(11) 1-(5'-Phosphoribosyl)-5-formamido-4-imidazolecarboxamide <=> IMP. IMP + H2O <=> 1-(5'-Phosphoribosyl)-5-formamido-4-imidazolecarboxamide (R01127, EC 3.5.4.10). Catalysed by phosphoribosylaminoimidazolecarboxamide formyltransferase / IMP cyclohydrolase: purH.

Guanine ribonucleotide biosynthesis, IMP => GDP,GTP (module M00050, partly present):
(1) IMP => Xanthosine 5'-phosphate. IMP + NAD+ + H2O <=> Xanthosine 5'-phosphate + NADH + H+ (R01130, EC 1.1.1.205). Catalysed by IMP dehydrogenase: guaB (BSQ88_09745).
(2) Xanthosine 5'-phosphate => GMP. ATP + Xanthosine 5'-phosphate + Ammonia <=> AMP + Diphosphate + GMP (R01230, EC 6.3.5.2). Catalysed by GMP synthase (glutamine-hydrolysing): BSQ88_06465. Alternatively: ATP + Xanthosine 5'-phosphate + L-Glutamine + H2O <=> AMP + Diphosphate + GMP + L-Glutamate (R01231, EC 6.3.5.2). Catalysed by GMP synthase (glutamine-hydrolysing): BSQ88_06465.
(3) GMP <=> GDP. ATP + GMP <=> ADP + GDP (R00332, EC 2.7.4.8). Catalysed by guanylate kinase: BSQ88_00615.
(4) GDP <=> GTP. Reaction R00330. No gene is listed for this step.

Adenine ribonucleotide biosynthesis, IMP => ADP,ATP (module M00049, partly present):
(1) IMP => N6-(1,2-Dicarboxyethyl)-AMP. GTP + IMP + L-Aspartate <=> GDP + Orthophosphate + N6-(1,2-Dicarboxyethyl)-AMP (R01135, EC 6.3.4.4). Catalysed by adenylosuccinate synthase: BSQ88_04365.
(2) N6-(1,2-Dicarboxyethyl)-AMP => AMP. N6-(1,2-Dicarboxyethyl)-AMP <=> Fumarate + AMP (R01083, EC 4.3.2.2). Catalysed by adenylosuccinate lyase: BSQ88_00900, BSQ88_05360.
(3) AMP <=> ADP. ATP + AMP <=> 2 ADP (R00127, EC 2.7.4.3). Catalysed by adenylate kinase: BSQ88_09815.
(4) ADP <=> ATP. Reaction R00331. No gene is listed for this step.

Further reactions:
- Adenosine => Inosine. Adenosine + H2O <=> Inosine + Ammonia (R01560, EC 3.5.4.4). Catalysed by purine-nucleoside/S-methyl-5'-thioadenosine phosphorylase / adenosine deaminase: pgeF (BSQ88_00175).
- Inosine <=> Hypoxanthine. Inosine + Orthophosphate <=> Hypoxanthine + alpha-D-Ribose 1-phosphate (R01863, EC 2.4.2.1). Catalysed by purine-nucleoside phosphorylase: deoD (BSQ88_08620); purine-nucleoside/S-methyl-5'-thioadenosine phosphorylase / adenosine deaminase: pgeF.
- Guanosine <=> Guanine. Guanosine + Orthophosphate <=> Guanine + alpha-D-Ribose 1-phosphate (R02147, EC 2.4.2.1). Catalysed by purine-nucleoside phosphorylase: deoD; purine-nucleoside/S-methyl-5'-thioadenosine phosphorylase / adenosine deaminase: pgeF.
- D-Ribose 5-phosphate => 5-Phospho-alpha-D-ribose 1-diphosphate. ATP + D-Ribose 5-phosphate <=> AMP + 5-Phospho-alpha-D-ribose 1-diphosphate (R01049, EC 2.7.6.1). Catalysed by ribose-phosphate pyrophosphokinase: BSQ88_01390.
- 1-(5'-Phosphoribosyl)-5-amino-4-imidazolecarboxamide <=> 5-Amino-4-imidazolecarboxyamide. 1-(5'-Phosphoribosyl)-5-amino-4-imidazolecarboxamide + Diphosphate <=> 5-Amino-4-imidazolecarboxyamide + 5-Phospho-alpha-D-ribose 1-diphosphate (R04378, EC 2.4.2.7). Catalysed by adenine phosphoribosyltransferase: BSQ88_08315.
- Hypoxanthine => IMP. IMP + Diphosphate <=> Hypoxanthine + 5-Phospho-alpha-D-ribose 1-diphosphate (R01132, EC 2.4.2.8). Catalysed by hypoxanthine phosphoribosyltransferase: hpt (BSQ88_07560).
- Adenine <=> Deoxyadenosine. Deoxyadenosine + Orthophosphate <=> Adenine + 2-Deoxy-D-ribose 1-phosphate (R02557, EC 2.4.2.1). Catalysed by purine-nucleoside phosphorylase: deoD.
- dAMP <=> dADP. ATP + dAMP <=> ADP + dADP (R01547, EC 2.7.4.3). Catalysed by adenylate kinase: BSQ88_09815.
- Deoxyinosine <=> Hypoxanthine. Deoxyinosine + Orthophosphate <=> Hypoxanthine + 2-Deoxy-D-ribose 1-phosphate (R02748, EC 2.4.2.1). Catalysed by purine-nucleoside phosphorylase: deoD.
- AMP <=> Adenine. AMP + Diphosphate <=> Adenine + 5-Phospho-alpha-D-ribose 1-diphosphate (R00190, EC 2.4.2.7). Catalysed by adenine phosphoribosyltransferase: BSQ88_08315.
- Adenosine <=> Adenine. Adenosine + Orthophosphate <=> Adenine + alpha-D-Ribose 1-phosphate (R01561, EC 2.4.2.1). Catalysed by purine-nucleoside phosphorylase: deoD; purine-nucleoside/S-methyl-5'-thioadenosine phosphorylase / adenosine deaminase: pgeF.
- Xanthine => Xanthosine 5'-phosphate. Xanthosine 5'-phosphate + Diphosphate <=> Xanthine + 5-Phospho-alpha-D-ribose 1-diphosphate (R02142, EC 2.4.2.22, 2.4.2.8). Catalysed by hypoxanthine phosphoribosyltransferase: hpt; xanthine phosphoribosyltransferase: BSQ88_06195.
- Xanthosine <=> Xanthine. Xanthosine + Orthophosphate <=> Xanthine + alpha-D-Ribose 1-phosphate (R02297, EC 2.4.2.1). Catalysed by purine-nucleoside phosphorylase: deoD.
- ADP => dADP. dADP + Thioredoxin disulfide + H2O <=> Thioredoxin + ADP (R02017, EC 1.17.4.1). Catalysed by ribonucleoside-diphosphate reductase alpha chain: BSQ88_08585; ribonucleoside-diphosphate reductase beta chain: BSQ88_08580.
- ATP => dATP. ATP + Formate <=> dATP + CO2 + H2O (R11634, EC 1.1.98.6). Catalysed by ribonucleoside-triphosphate reductase (formate): BSQ88_07645.
- Guanine => GMP. GMP + Diphosphate <=> Guanine + 5-Phospho-alpha-D-ribose 1-diphosphate (R01229, EC 2.4.2.22, 2.4.2.8). Catalysed by hypoxanthine phosphoribosyltransferase: hpt; xanthine phosphoribosyltransferase: BSQ88_06195.
- GDP => dGDP. dGDP + Thioredoxin disulfide + H2O <=> GDP + Thioredoxin (R02019, EC 1.17.4.1). Catalysed by ribonucleoside-diphosphate reductase alpha chain: BSQ88_08585; ribonucleoside-diphosphate reductase beta chain: BSQ88_08580.
- dGTP => dGMP. dGTP + H2O <=> dGMP + Diphosphate (R01855, EC 3.6.1.-). Catalysed by XTP/dITP diphosphohydrolase: BSQ88_05825.
- dGMP <=> dGDP. ATP + dGMP <=> ADP + dGDP (R02090, EC 2.7.4.8). Catalysed by guanylate kinase: BSQ88_00615.
- N6-Succino-2-amino-2'-deoxyadenylate => dZMP. N6-Succino-2-amino-2'-deoxyadenylate <=> dZMP + Fumarate (R12851, EC 4.3.2.2). Catalysed by adenylosuccinate lyase: BSQ88_00900, BSQ88_05360.
- dZMP => dZDP. dZMP + ATP <=> dZDP + ADP (R12852, EC 2.7.4.8). Catalysed by guanylate kinase: BSQ88_00615.
- Deoxyguanosine <=> Guanine. Deoxyguanosine + Orthophosphate <=> Guanine + 2-Deoxy-D-ribose 1-phosphate (R01969, EC 2.4.2.1). Catalysed by purine-nucleoside phosphorylase: deoD.
- GTP => Guanosine 3'-diphosphate 5'-triphosphate. ATP + GTP <=> AMP + Guanosine 3'-diphosphate 5'-triphosphate (R00429, EC 2.7.6.5). Catalysed by GTP diphosphokinase / guanosine-3',5'-bis(diphosphate) 3'-diphosphatase: BSQ88_08310; GTP pyrophosphokinase: BSQ88_04165.
- Guanosine 3'-diphosphate 5'-triphosphate <=> Guanosine 3',5'-bis(diphosphate). Guanosine 3'-diphosphate 5'-triphosphate + H2O <=> Guanosine 3',5'-bis(diphosphate) + Orthophosphate (R03409, EC 3.6.1.11, 3.6.1.40). Catalysed by exopolyphosphatase / guanosine-5'-triphosphate,3'-diphosphate pyrophosphatase: aroB (BSQ88_06845).
- Guanosine 3',5'-bis(diphosphate) <=> GDP. Guanosine 3',5'-bis(diphosphate) + H2O <=> GDP + Diphosphate (R00336, EC 3.1.7.2). Catalysed by GTP diphosphokinase / guanosine-3',5'-bis(diphosphate) 3'-diphosphatase: BSQ88_08310.
- GTP => dGTP. GTP + Formate <=> dGTP + CO2 + H2O (R11633, EC 1.1.98.6). Catalysed by ribonucleoside-triphosphate reductase (formate): BSQ88_07645.
- ITP => IMP. ITP + H2O <=> IMP + Diphosphate (R00720, EC 3.6.1.66). Catalysed by XTP/dITP diphosphohydrolase: BSQ88_05825.
- ADP-ribose => D-Ribose 5-phosphate. ADP-ribose + H2O <=> AMP + D-Ribose 5-phosphate (R01054, EC 3.6.1.13, 3.6.1.-). Catalysed by ADP-ribose diphosphatase: BSQ88_00180, BSQ88_03625.
- alpha-D-Ribose 1-phosphate <=> D-Ribose 5-phosphate (R01057, EC 5.4.2.2). Catalysed by phosphoglucomutase: BSQ88_05965.
- XTP => Xanthosine 5'-phosphate. XTP + H2O <=> Xanthosine 5'-phosphate + Diphosphate (R02720, EC 3.6.1.66). Catalysed by XTP/dITP diphosphohydrolase: BSQ88_05825.
- dITP => 2'-Deoxyinosine 5'-phosphate. dITP + H2O <=> 2'-Deoxyinosine 5'-phosphate + Diphosphate (R03531, EC 3.6.1.66). Catalysed by XTP/dITP diphosphohydrolase: BSQ88_05825.
- 2',3'-Cyclic AMP => 3'-AMP. 2',3'-Cyclic AMP + H2O <=> 3'-AMP (R03537, EC 3.1.4.16). Catalysed by 2',3'-cyclic-nucleotide 2'-phosphodiesterase: BSQ88_04340.
- 2',3'-Cyclic GMP => Guanosine 3'-phosphate. 2',3'-Cyclic GMP + H2O <=> Guanosine 3'-phosphate (R05135, EC 3.1.4.16). Catalysed by 2',3'-cyclic-nucleotide 2'-phosphodiesterase: BSQ88_04340.

Other genes on the map:
- BSQ88_05370: adenylosuccinate lyase family protein

Modules complete in this genome:
- PRPP biosynthesis, ribose-5P => PRPP (M00005)
